Methylamine degradation in Streptomyces populi

Class: One-carbon metabolism. Proteins placed by automatic annotation (unreviewed entries).

Other members. Genes: CW362_24350 (A0A2I0SKN9)
